# Protein modification > phosphorylation > TKL protein kinase superfamily > RLCK-VII receptor-like protein kinase families > receptor-like protein kinase (RLCK-VIIa)

Organism: Phyllostachys edulis
Source: MapMan bin assignment (PLAZA 5.0)

Genes assigned to this bin (93):
PH02Gene38691, PH02Gene20099, PH02Gene04443, PH02Gene22877, PH02Gene06072, PH02Gene42530, PH02Gene25876, PH02Gene33615, PH02Gene03539, PH02Gene39776, PH02Gene22108, PH02Gene37272, PH02Gene19705, PH02Gene16682, PH02Gene16505, PH02Gene29756, PH02Gene20178, PH02Gene18934, PH02Gene05908, PH02Gene38905, PH02Gene15310, PH02Gene29445, PH02Gene00538, PH02Gene35653, PH02Gene47071,
PH02Gene00835, PH02Gene42401, PH02Gene05638, PH02Gene00177, PH02Gene14789, PH02Gene33392, PH02Gene44415, PH02Gene21139, PH02Gene31695, PH02Gene35179, PH02Gene12116, PH02Gene31521, PH02Gene03568, PH02Gene44747, PH02Gene09187, PH02Gene28574, PH02Gene44528, PH02Gene44416, PH02Gene05129, PH02Gene03434, PH02Gene37775, PH02Gene03035, PH02Gene27476, PH02Gene40121, PH02Gene34444,
PH02Gene33574, PH02Gene07459, PH02Gene14435, PH02Gene17937, PH02Gene00109, PH02Gene10934, PH02Gene17750, PH02Gene27714, PH02Gene32383, PH02Gene38982, PH02Gene40261, PH02Gene21790, PH02Gene38774, PH02Gene28606, PH02Gene16069, PH02Gene13408, PH02Gene07749, PH02Gene14273, PH02Gene20859, PH02Gene46577, PH02Gene11986, PH02Gene19535, PH02Gene05508, PH02Gene38105, PH02Gene39450,
PH02Gene14197, PH02Gene31141, PH02Gene27907, PH02Gene17256, PH02Gene09498, PH02Gene00834, PH02Gene33998, PH02Gene19836, PH02Gene10578, PH02Gene12712, PH02Gene27742, PH02Gene02631, PH02Gene17754, PH02Gene16741, PH02Gene17544, PH02Gene35270, PH02Gene49835, PH02Gene17633

Identifier: 18.4.1.37.1
Parent bin: Protein modification > phosphorylation > TKL protein kinase superfamily > RLCK-VII receptor-like protein kinase families
